IMP biosynthesis via de novo pathway in Brucella anthropi ATCC 49188

Class: Purine metabolism. Proteins placed by automatic annotation (unreviewed entries).

Sub-pathway: N(1)-(5-phospho-D-ribosyl)glycinamide from 5-phospho-alpha-D-ribose 1-diphosphate
Step 1 of 2: amidophosphoribosyltransferase (EC 2.4.2.14). Genes: purF (Oant_0560, A6WWD7)
  5-phospho-beta-D-ribosylamine + L-glutamate + diphosphate = 5-phospho-alpha-D-ribose 1-diphosphate + L-glutamine + H2O [RHEA:14905]
Step 2 of 2: phosphoribosylamine--glycine ligase (EC 6.3.4.13). Genes: purD (Oant_0529, A6WWA6)
  5-phospho-beta-D-ribosylamine + glycine + ATP = N(1)-(5-phospho-beta-D-ribosyl)glycinamide + ADP + phosphate + H(+) [RHEA:17453]

Sub-pathway: N(2)-formyl-N(1)-(5-phospho-D-ribosyl)glycinamide from N(1)-(5-phospho-D-ribosyl)glycinamide (10-formyl THF route)
Step 1 of 1: phosphoribosylglycinamide formyltransferase 1 (EC 2.1.2.2). Genes: purN (Oant_2577, A6X236)
  N(1)-(5-phospho-beta-D-ribosyl)glycinamide + (6R)-10-formyltetrahydrofolate = N(2)-formyl-N(1)-(5-phospho-beta-D-ribosyl)glycinamide + (6S)-5,6,7,8-tetrahydrofolate + H(+) [RHEA:15053]

Sub-pathway: 5-amino-1-(5-phospho-D-ribosyl)imidazole from N(2)-formyl-N(1)-(5-phospho-D-ribosyl)glycinamide
Step 1 of 2: phosphoribosylformylglycinamidine synthase (EC 6.3.5.3). Genes: purS (Oant_2383, A6X1J3)
  N(2)-formyl-N(1)-(5-phospho-beta-D-ribosyl)glycinamide + L-glutamine + ATP + H2O = 2-formamido-N(1)-(5-O-phospho-beta-D-ribosyl)acetamidine + L-glutamate + ADP + phosphate + H(+) [RHEA:17129]
Step 1 of 2: phosphoribosylformylglycinamidine synthase (EC 6.3.5.3); glutaminase (EC 3.5.1.2). Genes: purQ (Oant_2384, A6X1J4)
  N(2)-formyl-N(1)-(5-phospho-beta-D-ribosyl)glycinamide + L-glutamine + ATP + H2O = 2-formamido-N(1)-(5-O-phospho-beta-D-ribosyl)acetamidine + L-glutamate + ADP + phosphate + H(+) [RHEA:17129]
  L-glutamine + H2O = L-glutamate + NH4(+) [RHEA:15889]

Sub-pathway: 5-amino-1-(5-phospho-D-ribosyl)imidazole-4-carboxylate from 5-amino-1-(5-phospho-D-ribosyl)imidazole (N5-CAIR route)
Step 1 of 2: 5-(carboxyamino)imidazole ribonucleotide synthase (EC 6.3.4.18). Genes: purK (Oant_1168, A6WY32)
  5-amino-1-(5-phospho-beta-D-ribosyl)imidazole + hydrogencarbonate + ATP = 5-carboxyamino-1-(5-phospho-D-ribosyl)imidazole + ADP + phosphate + 2 H(+) [RHEA:19317]
Step 2 of 2: 5-(carboxyamino)imidazole ribonucleotide mutase (EC 5.4.99.18). Genes: purE (Oant_1169, A6WY33)
  5-carboxyamino-1-(5-phospho-D-ribosyl)imidazole + H(+) = 5-amino-1-(5-phospho-D-ribosyl)imidazole-4-carboxylate [RHEA:13193]

Sub-pathway: 5-amino-1-(5-phospho-D-ribosyl)imidazole-4-carboxamide from 5-amino-1-(5-phospho-D-ribosyl)imidazole-4-carboxylate
Step 2 of 2: adenylosuccinate lyase (EC 4.3.2.2). Genes: Oant_2377 (A6X1I7)
  N(6)-(1,2-dicarboxyethyl)-AMP = fumarate + AMP [RHEA:16853]
  (2S)-2-[5-amino-1-(5-phospho-beta-D-ribosyl)imidazole-4-carboxamido]succinate = 5-amino-1-(5-phospho-beta-D-ribosyl)imidazole-4-carboxamide + fumarate [RHEA:23920]

Sub-pathway: formate from 10-formyl-5,6,7,8-tetrahydrofolate
Step 1 of 1: formyltetrahydrofolate deformylase (EC 3.5.1.10). Genes: purU (Oant_1458, A6WYX1)
  (6R)-10-formyltetrahydrofolate + H2O = (6S)-5,6,7,8-tetrahydrofolate + formate + H(+) [RHEA:19833]
